# Glutathione metabolism - Enterococcus thailandicus
KEGG pathway eth00480
Organism: Enterococcus thailandicus (Prokaryotes > Bacteria > Bacilli > Enterococcus)
Derived from the reference map by orthology, which does not show that the pathway is active here.
Class: Metabolism > Metabolism of other amino acids

[Reactions]
  L-Glutamate => gamma-L-Glutamyl-L-cysteine. ATP + L-Glutamate + L-Cysteine <=> ADP + Orthophosphate + gamma-L-Glutamyl-L-cysteine (R00894, EC 6.3.2.2). Catalysed by glutamate---cysteine ligase / glutathione synthase: CK496_00570.
  gamma-L-Glutamyl-L-cysteine => Glutathione. ATP + gamma-L-Glutamyl-L-cysteine + Glycine <=> ADP + Orthophosphate + Glutathione (R00497, EC 6.3.2.3). Catalysed by glutamate---cysteine ligase / glutathione synthase: CK496_00570.
  NADPH + Glutathione disulfide => NADP+ + Glutathione. 2 Glutathione + NADP+ <=> Glutathione disulfide + NADPH + H+ (R00115, EC 1.8.1.7). Catalysed by glutathione reductase (NADPH): CK496_04680, gor (CK496_12270).
  Glutathione => Glutathione disulfide. Hydrogen peroxide + 2 Glutathione <=> Glutathione disulfide + 2 H2O (R00274, EC 1.11.1.9). Catalysed by glutathione peroxidase: CK496_01915.
  NADP+ => NADPH. 6-Phospho-D-gluconate + NADP+ <=> D-Ribulose 5-phosphate + CO2 + NADPH + H+ (R01528, EC 1.1.1.44). Catalysed by 6-phosphogluconate dehydrogenase: CK496_03900, gnd (CK496_10270).
  NADP+ => NADPH. beta-D-Glucose 6-phosphate + NADP+ <=> D-Glucono-1,5-lactone 6-phosphate + NADPH + H+ (R02736, EC 1.1.1.363, 1.1.1.49). Catalysed by glucose-6-phosphate 1-dehydrogenase: CK496_08655.
